AMP biosynthesis via de novo pathway in Yoonia vestfoldensis SKA53

Class: Purine metabolism. Proteins placed by automatic annotation (unreviewed entries).

Sub-pathway: AMP from IMP
Step 1 of 2: adenylosuccinate synthase (EC 6.3.4.4). Genes: purA (SKA53_07496, A3V6R5)
  IMP + L-aspartate + GTP = N(6)-(1,2-dicarboxyethyl)-AMP + GDP + phosphate + 2 H(+) [RHEA:15753]
Step 2 of 2: adenylosuccinate lyase (EC 4.3.2.2). Genes: SKA53_05825 (A3V9A0)
  N(6)-(1,2-dicarboxyethyl)-AMP = fumarate + AMP [RHEA:16853]
  (2S)-2-[5-amino-1-(5-phospho-beta-D-ribosyl)imidazole-4-carboxamido]succinate = 5-amino-1-(5-phospho-beta-D-ribosyl)imidazole-4-carboxamide + fumarate [RHEA:23920]
